# Glyoxylate and dicarboxylate metabolism - Treponema vincentii
KEGG pathway trz00630
Organism: Treponema vincentii (Prokaryotes > Bacteria > Spirochaetota > Treponema)
Projected from a reference pathway through KEGG orthologs, so not all of it need apply to this organism.
Class: Metabolism > Carbohydrate metabolism

Reactions:
  Acetyl-CoA => Acetoacetyl-CoA. 2 Acetyl-CoA <=> CoA + Acetoacetyl-CoA (R00238, EC 2.3.1.9). Catalysed by acetyl-CoA C-acetyltransferase: GWP43_05380.
  2-Phosphoglycolate => Glycolate. 2-Phosphoglycolate + H2O <=> Glycolate + Orthophosphate (R01334, EC 3.1.3.18). Catalysed by phosphoglycolate phosphatase: GWP43_03435.
  Hydroxypyruvate => D-Glycerate. D-Glycerate + NAD+ <=> Hydroxypyruvate + NADH + H+ (R01388, EC 1.1.1.29). Catalysed by glycerate dehydrogenase: GWP43_08820.
  Glycolate <=> Glyoxylate. Glycolate + NAD+ <=> Glyoxylate + NADH + H+ (R00717, EC 1.1.1.29). Catalysed by glycerate dehydrogenase: GWP43_08820.
  4-Hydroxy-2-oxoglutarate <=> Pyruvate + Glyoxylate (R00470, EC 4.1.3.42). Catalysed by 2-dehydro-3-deoxyphosphogluconate aldolase / (4S)-4-hydroxy-2-oxoglutarate aldolase: eda (GWP43_11195).
